Organism: Mus musculus (translated from human by orthology)

Regulation collected from pathway and interaction resources:
1. Sema3e (Semaphorin-3E) activates [this gene product] [CellChatDB, CellPhoneDB, CellTalkDB, EMBRACE, Fantom5, HPMR, ICELLNET, Lit-BM-17, Ramilowski2015, SPIKE, STRING, Wang, connectomeDB2020, iTALK; PMID 15550623, 22325954, 19887479, 26633812, 20664171, 21724832, 17318185]
2. Sema4a (Semaphorin-4A) acts on [this gene product] [CellPhoneDB, CellTalkDB, EMBRACE, Fantom5, HPRD, ICELLNET, Lit-BM-17, Ramilowski2015, SPIKE, STRING, UniProt, connectomeDB2020, iTALK; PMID 17318185, 22325954, 26633812, 11245885]
3. Sema3c (Semaphorin-3C) acts on [this gene product] [CellChatDB, CellTalkDB, Cellinker, EMBRACE, Fantom5, Ramilowski2015, STRING, connectomeDB2020, iTALK; PMID 27439112, 27533782, 15239958]
4. Cd14 (Monocyte differentiation antigen CD14) acts on [this gene product] [Cellinker; PMID 32589946]
5. Sema3d (Semaphorin-3D) acts on [this gene product] [CellTalkDB; PMID 31163177]
6. Ar (Androgen receptor) regulates transcription of [this gene product] [HTRIdb; PMID 20610535]

Target: Plxnd1
Identifier: Q3UH93
Protein name: Plexin-D1